Organism: Physcomitrium patens
Source: MapMan bin assignment (PLAZA 5.0)

Genes assigned to this bin (3):
- LOC112273603 (large ribosomal subunit protein uL1)
- LOC112276164 (large ribosomal subunit protein uL1)
- LOC112276991 (large ribosomal subunit protein uL1)

MapMan bin: Protein biosynthesis > ribosome biogenesis > large ribosomal subunit (LSU) > LSU proteome > component RPL10a
Identifier: 17.1.2.1.10
Parent bin: Protein biosynthesis > ribosome biogenesis > large ribosomal subunit (LSU) > LSU proteome
